Galactarate degradation in Kluyvera georgiana ATCC 51603

Class: Carbohydrate acid metabolism. Proteins placed by automatic annotation (unreviewed entries).

Sub-pathway: D-glycerate from galactarate
Step 1 of 3: galactarate dehydratase (EC 4.2.1.42). Genes: garD (M989_00707, A0A1B7K6B0)
  galactarate = 5-dehydro-4-deoxy-D-glucarate + H2O [RHEA:16005]
Step 2 of 3: 2-dehydro-3-deoxyglucarate aldolase (EC 4.1.2.20). Genes: garL (M989_00709, A0A1B7K689)
  5-dehydro-4-deoxy-D-glucarate = 2-hydroxy-3-oxopropanoate + pyruvate [RHEA:27726]
  2-dehydro-3-deoxy-D-glucarate = 2-hydroxy-3-oxopropanoate + pyruvate [RHEA:10268]
  D-glyceraldehyde + pyruvate = 2-dehydro-3-deoxy-L-galactonate [RHEA:80055]
Step 3 of 3: 2-hydroxy-3-oxopropionate reductase (EC 1.1.1.60). Genes: garR (M989_00710, A0A1B7K6C5)
  (R)-glycerate + NAD(+) = 2-hydroxy-3-oxopropanoate + NADH + H(+) [RHEA:18845]
  (R)-glycerate + NADP(+) = 2-hydroxy-3-oxopropanoate + NADPH + H(+) [RHEA:18841]
